Peptidyl-diphthamide biosynthesis in Polysphondylium violaceum

Class: Protein modification. Proteins placed by automatic annotation (unreviewed entries).

Member: 2-(3-amino-3-carboxypropyl)histidine synthase (EC 2.5.1.108). Genes: CYY_002646 (A0A8J4Q0W1)
  L-histidyl-[translation elongation factor 2] + S-adenosyl-L-methionine = 2-[(3S)-amino-3-carboxypropyl]-L-histidyl-[translation elongation factor 2] + S-methyl-5'-thioadenosine + H(+) [RHEA:36783]
Member: diphthine methyl ester synthase (EC 2.1.1.314). Genes: CYY_008385 (A0A8J4PN18)
  2-[(3S)-amino-3-carboxypropyl]-L-histidyl-[translation elongation factor 2] + 4 S-adenosyl-L-methionine = diphthine methyl ester-[translation elongation factor 2] + 4 S-adenosyl-L-homocysteine + 3 H(+) [RHEA:42652]
Other members. Genes: CYY_000620 (A0A8J4Q4H5)
